DTTP biosynthesis in Cellulomonas carbonis T26

Class: Pyrimidine metabolism. Proteins placed by automatic annotation (unreviewed entries).

Member: thymidylate synthase (FAD) (EC 2.1.1.148). Genes: thyX (N868_02060, A0A0A0BNF4)
  dUMP + (6R)-5,10-methylene-5,6,7,8-tetrahydrofolate + NADPH + H(+) = dTMP + (6S)-5,6,7,8-tetrahydrofolate + NADP(+) [RHEA:29043]
